Organism: Capsicum annuum
Source: MapMan bin assignment (PLAZA 5.0)

Genes assigned to this bin (2):
- CAN.G628.64
- CAN.G853.31

MapMan bin: Protein homeostasis > ubiquitin-proteasome system > ubiquitin-fold protein conjugation > ubiquitin conjugation (ubiquitylation) > ubiquitin-ligase E3 activities > RING-domain E3 ligase activities > RING-C2-class E3 ligase
Identifier: 19.2.2.1.4.3.1
Parent bin: Protein homeostasis > ubiquitin-proteasome system > ubiquitin-fold protein conjugation > ubiquitin conjugation (ubiquitylation) > ubiquitin-ligase E3 activities > RING-domain E3 ligase activities
